MapMan bin: Lipid metabolism > fatty acid biosynthesis > plastidial fatty acid synthase (ptFAS) system > termination of fatty acid chains
Species: Anthoceros agrestis
Database: MapMan bin assignment (PLAZA 5.0)
Identifier: 5.1.4.7
Parent bin: Lipid metabolism > fatty acid biosynthesis > plastidial fatty acid synthase (ptFAS) system
Child terms with annotated genes: Lipid metabolism > fatty acid biosynthesis > plastidial fatty acid synthase (ptFAS) system > termination of fatty acid chains > palmitoyl-ACP thioesterase (FATB) (1)

Lipid metabolism > fatty acid biosynthesis > plastidial fatty acid synthase (ptFAS) system > termination of fatty acid chains > palmitoyl-ACP thioesterase (FATB) (1):
AagrBONN_evm.TU.Sc2ySwM_368.3360
